TBC1D2B: predicted functional interactions
Reactome functional interaction network. Organism: Homo sapiens.

- TBC1D2B has a predicted functional interaction (classifier score) with EVI5 (0.93), RAC1 (0.89), TBC1D15 (0.88).